One subsystem of phaeogem Pelvetia canaliculata, a genome-scale metabolic model of Pelvetia canaliculata: 4 reactions and 4 genes.

reaction | equation | compartment | EC | gene rule | PMID
RXN-14517 | S-adenosyl-L-methionine + guanine37 in tRNAPhe -> an N1-methylguanine37 in tRNAPhe + S-adenosyl-L-homocysteine + H+ | cytosol | - | P_canaliculata_contig14711_5954_1 | -
RXN-14516 | S-adenosyl-L-methionine + an N1-methylguanine37 in tRNAPhe + pyruvate -> 4-demethylwyosine37 in tRNAPhe + L-methionine + 5'-deoxyadenosine + CO2 + H2O | cytosol | - | P_canaliculata_contig1948_9765_1 | -
RXN-14518 | S-adenosyl-L-methionine + 4-demethylwyosine37 in tRNAPhe -> S-methyl-5'-thioadenosine + 7-[(3S)-3-amino-3-carboxypropyl]-4-demethylwyosine37 in tRNAPhe + H+ | cytosol | - | (P_canaliculata_contig54_18296_1 and P_canaliculata_contig23091_11232_1) or (P_canaliculata_contig23091_11232_1) or (P_canaliculata_contig54_18296_1) | -
RXN-14519 | S-adenosyl-L-methionine + 7-[(3S)-3-amino-3-carboxypropyl]-4-demethylwyosine37 in tRNAPhe -> S-adenosyl-L-homocysteine + 7-[(3S)-(3-amino-3-carboxypropyl)]-wyosine37 in tRNAPhe + H+ | cytosol | - | (P_canaliculata_contig54_18296_1 and P_canaliculata_contig23091_11232_1) or (P_canaliculata_contig23091_11232_1) or (P_canaliculata_contig54_18296_1) | -

Subsystem: 7-(3-amino-3-carboxypropyl)-wyosine biosynthesis